Pathway: Phosphotransferase system (PTS) - Sporomusa carbonis
KEGG pathway scao02060
Organism: Sporomusa carbonis (Prokaryotes > Bacteria > other Bacillota > Sporomusa)
Genes are placed on KEGG's reference pathway by orthology. The organism may not use every step.
Class: Environmental Information Processing > Membrane transport

## Interactions and regulation (reference wiring, genes placed by orthology)
ptsI activates ptsH by phosphorylation.
ptsH activates gamP by phosphorylation.
gamP is linked to D-Glucosamine 6-phosphate (relation type not given).
D-Glucosamine is linked to gamP (relation type not given).

## Genes
ptsI (SCACP_11100): (GenBank) Phosphoenolpyruvate-protein phosphotransferase [K08483; EC 2.7.3.9]
ptsH (SCACP_11090): (GenBank) Phosphocarrier protein HPr [K02784]
gamP (SCACP_11080): (GenBank) Putative PTS system glucosamine-specific EIICBA component [K02765; EC 2.7.1.-]
